# Photosynthesis > calvin cycle > ribulose-1,5-bisphosphat carboxylase/oxygenase (RuBisCo) activity > RuBisCo assembly > assembly factor (RAF1)

Organism: Cenchrus purpureus
Source: MapMan bin assignment (PLAZA 5.0)

Genes assigned to this bin (3):
- GWHGAORA018142
- GWHGAORA018150
- GWHGAORA052401

Identifier: 1.2.1.2.5
Parent bin: Photosynthesis > calvin cycle > ribulose-1,5-bisphosphat carboxylase/oxygenase (RuBisCo) activity > RuBisCo assembly
